Organism: Rattus norvegicus (translated from human by orthology)
Evidence: text mining, prediction, high-throughput screens or automatic expansion of pathway diagrams; not curated as such by hand

Text-mined or predicted regulation:
[this gene product] induces transcription of [this gene product] [ExTRI, ReMap, DoRothEA confidence D; PMID 15769948, 22048253, 22876037, 24204564]
Bmal1 induces transcription of [this gene product] [ExTRI; PMID 21960634]
Clock induces transcription of [this gene product] [ExTRI; PMID 21960634]
Kdm5c induces transcription of [this gene product] [ExTRI; PMID 23872847]
Transcription factors without a cited paper, each regulates transcription of [this gene product]: A0A8I5ZMQ8, A6IHU9, E2f4, Egr1, Esr1, Ets1, Foxa1, Foxp1, Gata2, Gata3, Tfap2c [PAZAR, DoRothEA confidence D]; Nfatc1 [ReMap, DoRothEA confidence D]

Target: Mbd2
Identifier: D4A986